Myo-inositol biosynthesis

Organism: Quercus lobata
Source: Plant Reactome R-QLO-1119378; GO: inositol biosynthetic process (GO:0006021)

Inferred computationally, by protein orthology, from the curated rice pathway; names of forms and residue numbers follow that pathway's proteins.

Part of: Secondary metabolism

Steps:

(1) Conversion of Glu-6P into Inositol-3P
Reaction: Glc6P → I3P
Compartment: cytosol
Catalysed by: LOC115994814, inositol-3-phosphate synthase activity (EC 5.5.1.4)
Where:
  Glc6P = D-glucopyranose 6-phosphate
  I3P = 1D-myo-inositol 3-phosphate

Participating genes (1): LOC115994814